Organism: Eragrostis curvula
Source: MapMan bin assignment (PLAZA 5.0)

Genes assigned to this bin (2):
- EJB05_06696
- EJB05_06705

MapMan bin: Multi-process regulation > ppGpp (hyperphosphorylated guanylate) signalling > ppGpp hydrolase (RSH1)
Identifier: 27.13.3
Parent bin: Multi-process regulation > ppGpp (hyperphosphorylated guanylate) signalling
